# Streptococcus dysgalactiae subsp. equisimilis MGCS36044

Carbohydrate-active enzymes of this genome, by CAZy family (locus or protein name [GenBank protein]).
Taxonomy ID: 119602
Lineage: cellular organisms; Bacteria; Bacillati; Bacillota; Bacilli; Lactobacillales; Streptococcaceae; Streptococcus; Streptococcus dysgalactiae group; Streptococcus dysgalactiae
Glycoside Hydrolases (GH) in 32 proteins; GlycosylTransferases (GT) in 17 proteins; Polysaccharide Lyases (PL) in 2 proteins; Carbohydrate Esterases (CE) in 2 proteins; Carbohydrate-Binding Modules (CBM) in 8 proteins

GH1
  MGCS36044_03224 (Bglb_2) [WEQ82922.1]
  MGCS36044_01266 (BglA) [WEQ82002.1]
  MGCS36044_02698 (Bglb_1) [WEQ82664.1]
GH2
  MGCS36044_02856 [WEQ82741.1]
  MGCS36044_03204 (LacZ) [WEQ82912.1]
GH3
  MGCS36044_02842 [WEQ82734.1]
GH13
  MGCS36044_03686 [WEQ83135.1]
  MGCS36044_04066 (TreC) [WEQ83313.1]
  MGCS36044_00532 (DexB) [WEQ81672.1]
  MGCS36044_00738 [WEQ81763.1]
  MGCS36044_01196 (AmyS) [WEQ81969.1]
GH23
  MGCS36044_02014 [WEQ82355.1]
GH25
  MGCS36044_01334 [WEQ82035.1]
GH32
  MGCS36044_03632 (ScrB) [WEQ83108.1]
GH35
  MGCS36044_01460 (BgA) [WEQ82094.1]
GH38
  MGCS36044_03232 (MngB) [WEQ82926.1]
GH73
  MGCS36044_03550 [WEQ83067.1]
  MGCS36044_01736 [WEQ82225.1]
  MGCS36044_01738 [WEQ82226.1]
GH77
  MGCS36044_02644 (MalQ) [WEQ82638.1]
GH84
  MGCS36044_03226 [WEQ82923.1]
GH88
  MGCS36044_01398 (UgL) [WEQ82064.1]
GH92
  MGCS36044_03220 [WEQ82920.1]
GH125
  MGCS36044_03230 [WEQ82925.1]
GHnc
  MGCS36044_04232 [WEQ83393.1]
  MGCS36044_03616 (Isp2) [WEQ83100.1]
  MGCS36044_02052 (IsP) [WEQ82372.1]
  MGCS36044_00636 [WEQ81721.1]
GT2
  MGCS36044_01362 [WEQ82049.1]
  MGCS36044_01184 (WcaA) [WEQ81964.1]
  MGCS36044_01618 (RgpE) [WEQ82169.1]
  MGCS36044_01622 [WEQ82171.1]
  MGCS36044_01612 (RgpB) [WEQ82166.1]
GT4
  MGCS36044_01610 (RgpA) [WEQ82165.1]
  MGCS36044_01628 [WEQ82174.1]
  MGCS36044_01198 [WEQ81970.1]
  MGCS36044_01200 [WEQ81971.1]
GT5
  MGCS36044_01548 (GlgA) [WEQ82134.1]
GT28
  MGCS36044_03062 (MurG) [WEQ82843.1]
GT35
  MGCS36044_02642 (GlgP) [WEQ82637.1]
GT51
  MGCS36044_04004 (Pbp2A) [WEQ83285.1]
  MGCS36044_03342 (Pbp1A) [WEQ82967.1]
  MGCS36044_00310 (Pbp1B) [WEQ81569.1]
GT119
  MGCS36044_01348 (FtsW) [WEQ82042.1]
  MGCS36044_01494 (RodA) [WEQ82110.1]
PL12
  MGCS36044_01390 [WEQ82060.1]
CE4
  MGCS36044_02882 [WEQ82754.1]
CE9
  MGCS36044_03408 (NagA) [WEQ82999.1]
CBM34+GH13
  MGCS36044_02664 (AmyB) [WEQ82648.1]
CBM41+CBM41+CBM48+GH13
  MGCS36044_00534 (Pula_1) [WEQ81673.1]
CBM41+CBM48+GH13
  MGCS36044_01540 (Pula_2) [WEQ82130.1]
CBM48+GH13
  MGCS36044_01542 (GlgB) [WEQ82131.1]
CBM50
  MGCS36044_01094 (LysM) [WEQ81927.1]
CBM70+PL8
  MGCS36044_01410 (HylB) [WEQ82070.1]